Organism: Lactococcus lactis 1064-C11
Source: Lactococcus_lactis_1064_C11_PGDB PathoLogic 1.0 (computationally predicted pathway/genome database)

Reaction steps:
1. a polycistronic tRNA precursor + H2O => a tRNA precursor with a 5' extension and a long 3' trailer + a polycistronic tRNA precursor (EC 3.1.26.12)
   no enzyme is linked to this step in the database
2. a tRNA precursor with a 5' extension and a long 3' trailer + n H2O => a tRNA precursor with a 5' extension and a short 3' extension + n nucleoside 5'-monophosphate (EC 3.1.13.1)
   enzyme: Ribonuclease R, encoded by rnr_2 (PPHIGDPK_01493), rnr_1 (PPHIGDPK_00321)
3. a polycistronic tRNA precursor + H2O => a tRNA precursor with a 5' extension and a short 3' extension + a polycistronic tRNA precursor (EC 3.1.26.12)
   no enzyme is linked to this step in the database
4. a tRNA precursor with a 5' extension and a short 3' extension + H2O => a tRNA precursor with a short 3' extension + a tRNA fragment (EC 3.1.26.5)
   enzyme: Ribonuclease P protein component, encoded by rnpA (PPHIGDPK_01221)
   follows step 2
5. a tRNA precursor with a short 3' extension => an uncharged tRNA + n nucleoside 5'-monophosphate (EC 3.1.13.5)
   no enzyme is linked to this step in the database
6. a tRNA precursor with a short 3' extension + n phosphate => an uncharged tRNA + n ribonucleoside diphosphate (EC 2.7.7.56)
   no enzyme is linked to this step in the database
   follows step 4
7. a tRNA precursor with a 5' extension and a short 3' extension => a tRNA precursor with a 5' extension + a ribonucleoside 5'-monophosphate (EC 3.1.13.5)
   no enzyme is linked to this step in the database
   follows step 3, 2
8. a tRNA precursor with a 5' extension and a short 3' extension + n phosphate => a tRNA precursor with a 5' extension + a ribonucleoside diphosphate (EC 2.7.7.56)
   no enzyme is linked to this step in the database
   follows step 3, 2
9. a tRNA precursor with a 5' extension and a long 3' trailer + H2O => a tRNA precursor with a 5' extension + a ribonucleoside 5'-monophosphate (EC 3.1.13.1)
   enzyme: Ribonuclease R, encoded by rnr_2 (PPHIGDPK_01493), rnr_1 (PPHIGDPK_00321)
   follows step 1
10. a tRNA precursor with a 5' extension + H2O => an uncharged tRNA + a tRNA fragment (EC 3.1.26.5)
   enzyme: Ribonuclease P protein component, encoded by rnpA (PPHIGDPK_01221)
   follows step 7, 8

Genes (3): rnr_2, rnr_1, rnpA

The pathway described above is: tRNA processing

Identifier: PWY0-1479
Pathway class: Nucleic Acid Processing
Evidence: computational
